Organism: Capsicum annuum
Source: MapMan bin assignment (PLAZA 5.0)

Genes assigned to this bin (1):
- CAN.G162.30

MapMan bin: Protein homeostasis > ubiquitin-proteasome system > ubiquitin-fold protein conjugation > SUMO conjugation (sumoylation) > SUMO E3 ligase activities > E3 ligase (HPY2/NSE2)
Identifier: 19.2.2.2.4.2
Parent bin: Protein homeostasis > ubiquitin-proteasome system > ubiquitin-fold protein conjugation > SUMO conjugation (sumoylation) > SUMO E3 ligase activities
